Pathway: Cysteine and methionine metabolism - Cavenderia fasciculata (cellular slime mold)
KEGG pathway dfa00270
Organism: Cavenderia fasciculata (cellular slime mold) (Eukaryotes > Protists > Amoebozoa > Dictyostelia)
Derived from the reference map by orthology, which does not show that the pathway is active here.
Class: Metabolism > Amino acid metabolism

## Cysteine biosynthesis, homocysteine + serine => cysteine (module M00338, complete in this genome)
Step 1: L-Serine + L-Homocysteine => L-Cystathionine. L-Serine + L-Homocysteine <=> L-Cystathionine + H2O (R01290, EC 4.2.1.22). Catalysed by cystathionine beta-synthase: cysB (DFA_09240).
Step 2: L-Cystathionine <=> L-Cysteine. L-Cystathionine + H2O <=> L-Cysteine + Ammonia + 2-Oxobutanoate (R01001, EC 4.4.1.1). Catalysed by cystathionine gamma-lyase: cysA (DFA_09926).

## Methionine salvage pathway (module M00034, partly present)
Step 1: L-Methionine => S-Adenosyl-L-methionine. Orthophosphate + Diphosphate + S-Adenosyl-L-methionine <=> ATP + L-Methionine + H2O (R00177, EC 2.5.1.6). Catalysed by S-adenosylmethionine synthetase: metK (DFA_04758), DFA_05230.
Step 2: S-Adenosyl-L-methionine => S-Adenosylmethioninamine. S-Adenosyl-L-methionine + H+ <=> S-Adenosylmethioninamine + CO2 (R00178, EC 4.1.1.50). Catalysed by S-adenosylmethionine decarboxylase: amd1 (DFA_02484).
Step 3: S-Adenosylmethioninamine => 5'-Methylthioadenosine. S-Adenosylmethioninamine + Putrescine <=> 5'-Methylthioadenosine + Spermidine (R01920, EC 2.5.1.16). Catalysed by spermidine synthase: spsA (DFA_09781).
Step 4: 5'-Methylthioadenosine => 5-Methylthio-D-ribose. Reaction R01401. No gene is listed for this step.
Step 5: 5-Methylthio-D-ribose => S-Methyl-5-thio-D-ribose 1-phosphate. Reaction R04143. No gene is listed for this step.
Step 6: S-Methyl-5-thio-D-ribose 1-phosphate => S-Methyl-5-thio-D-ribulose 1-phosphate. Reaction R04420. No gene is listed for this step.
Step 7: S-Methyl-5-thio-D-ribulose 1-phosphate => 2,3-Diketo-5-methylthiopentyl-1-phosphate. S-Methyl-5-thio-D-ribulose 1-phosphate <=> 2,3-Diketo-5-methylthiopentyl-1-phosphate + H2O (R07392, EC 4.2.1.109). Catalysed by methylthioribulose-1-phosphate dehydratase: DFA_06604.
Step 8: 2,3-Diketo-5-methylthiopentyl-1-phosphate => 2-Hydroxy-3-keto-5-methylthiopentenyl-1-phosphate. Reaction R07393. No gene is listed for this step.
Step 9: 2-Hydroxy-3-keto-5-methylthiopentenyl-1-phosphate => 1,2-Dihydroxy-5-(methylthio)pent-1-en-3-one. Reaction R07394. No gene is listed for this step.
  Alternative to steps 8-9: 2,3-Diketo-5-methylthiopentyl-1-phosphate => 1,2-Dihydroxy-5-(methylthio)pent-1-en-3-one. 2,3-Diketo-5-methylthiopentyl-1-phosphate + H2O <=> 1,2-Dihydroxy-5-(methylthio)pent-1-en-3-one + Orthophosphate (R07395, EC 3.1.3.77). Catalysed by enolase-phosphatase E1: DFA_07239.
Step 10: 1,2-Dihydroxy-5-(methylthio)pent-1-en-3-one => 4-Methylthio-2-oxobutanoic acid. 1,2-Dihydroxy-5-(methylthio)pent-1-en-3-one + Oxygen <=> 4-Methylthio-2-oxobutanoic acid + Formate (R07364, EC 1.13.11.54). Catalysed by 1,2-dihydroxy-3-keto-5-methylthiopentene dioxygenase: adi1 (DFA_11400).
Step 11: 4-Methylthio-2-oxobutanoic acid => L-Methionine. 4-Methylthio-2-oxobutanoic acid + L-Glutamate <=> L-Methionine + 2-Oxoglutarate (R07396, EC 2.6.1.5). Catalysed by tyrosine aminotransferase: tat (DFA_00865).

## Methionine biosynthesis, aspartate => homoserine => methionine (module M00017, partly present)
Step 1: L-Aspartate => 4-Phospho-L-aspartate. ATP + L-Aspartate <=> ADP + 4-Phospho-L-aspartate (R00480, EC 2.7.2.4). Catalysed by bifunctional aspartokinase / homoserine dehydrogenase 1: DFA_07277.
Step 2: 4-Phospho-L-aspartate => L-Aspartate 4-semialdehyde. L-Aspartate 4-semialdehyde + Orthophosphate + NADP+ <=> 4-Phospho-L-aspartate + NADPH + H+ (R02291, EC 1.2.1.11). Catalysed by aspartate-semialdehyde dehydrogenase: DFA_02700.
Step 3: L-Aspartate 4-semialdehyde <=> L-Homoserine. L-Homoserine + NAD+ <=> L-Aspartate 4-semialdehyde + NADH + H+ (R01773, EC 1.1.1.3). Catalysed by bifunctional aspartokinase / homoserine dehydrogenase 1: DFA_07277. Alternatively: L-Homoserine + NADP+ <=> L-Aspartate 4-semialdehyde + NADPH + H+ (R01775, EC 1.1.1.3). Catalysed by bifunctional aspartokinase / homoserine dehydrogenase 1: DFA_07277.
Step 4: L-Homoserine <=> O-Succinyl-L-homoserine. Reaction R01777. No gene is listed for this step.
Step 5: O-Succinyl-L-homoserine => L-Cystathionine. Reaction R03260. No gene is listed for this step.
Step 6: From the product of step 3: L-Homoserine => O-Phospho-L-homoserine. ATP + L-Homoserine <=> ADP + O-Phospho-L-homoserine (R01771, EC 2.7.1.39). Catalysed by homoserine kinase: DFA_03127.
Step 7: O-Phospho-L-homoserine => L-Cystathionine. Reaction R13363. No gene is listed for this step.
Step 8: L-Cystathionine => L-Homocysteine. L-Cystathionine + H2O <=> L-Homocysteine + Ammonia + Pyruvate (R01286, EC 4.4.1.13). Catalysed by kynurenine---oxoglutarate transaminase / cysteine-S-conjugate beta-lyase / glutamine---phenylpyruvate transaminase: ccbl (DFA_11928).
Step 9: L-Homocysteine => L-Methionine. 5-Methyltetrahydrofolate + L-Homocysteine <=> Tetrahydrofolate + L-Methionine (R00946, EC 2.1.1.13). Catalysed by 5-methyltetrahydrofolate--homocysteine methyltransferase: mtr (DFA_07271). Alternatively: 5-Methyltetrahydropteroyltri-L-glutamate + L-Homocysteine <=> Tetrahydropteroyltri-L-glutamate + L-Methionine (R04405, EC 2.1.1.14). Catalysed by 5-methyltetrahydropteroyltriglutamate--homocysteine methyltransferase: DFA_05948.

## Further reactions
  S-Adenosyl-L-homocysteine => L-Homocysteine. S-Adenosyl-L-homocysteine + H2O <=> Adenosine + L-Homocysteine (R00192, EC 3.13.2.1). Catalysed by adenosylhomocysteinase: sahA (DFA_10586).
  O-Acetyl-L-serine + Hydrogen sulfide => L-Cysteine. O-Acetyl-L-serine + Hydrogen sulfide <=> L-Cysteine + Acetate (R00897, EC 2.5.1.47). Catalysed by cysteine synthase: cysK (DFA_10429).
  5'-Methylthioadenosine => 5'-S-Methyl-5'-thioinosine. 5'-Methylthioadenosine + H2O <=> 5'-S-Methyl-5'-thioinosine + Ammonia (R09660, EC 3.5.4.31). Catalysed by 5-methylthioadenosine/S-adenosylhomocysteine deaminase: DFA_03467.
  1,2-Dihydroxy-5-(methylthio)pent-1-en-3-one => 3-(Methylthio)propanoate. 1,2-Dihydroxy-5-(methylthio)pent-1-en-3-one + Oxygen <=> 3-(Methylthio)propanoate + Formate + CO (R07363, EC 1.13.11.53). Catalysed by 1,2-dihydroxy-3-keto-5-methylthiopentene dioxygenase: adi1.
  S-Inosyl-L-homocysteine => S-Adenosyl-L-homocysteine. S-Adenosyl-L-homocysteine + H2O <=> S-Inosyl-L-homocysteine + Ammonia (R00193, EC 3.5.4.28). Catalysed by 5-methylthioadenosine/S-adenosylhomocysteine deaminase: DFA_03467.
  2-Oxobutanoate <=> (S)-2-Aminobutanoate. (S)-2-Aminobutanoate + 2-Oxoglutarate <=> 2-Oxobutanoate + L-Glutamate (R10991, EC 2.6.1.42). Catalysed by branched-chain amino acid aminotransferase: bcaA (DFA_00591).
  (S)-2-Aminobutanoate => gamma-L-Glutamyl-L-2-aminobutyrate. ATP + L-Glutamate + (S)-2-Aminobutanoate <=> ADP + Orthophosphate + gamma-L-Glutamyl-L-2-aminobutyrate (R10993, EC 6.3.2.2). Catalysed by glutamate---cysteine ligase catalytic subunit: gcsA (DFA_03485).
  gamma-L-Glutamyl-L-2-aminobutyrate => Ophthalmate. ATP + gamma-L-Glutamyl-L-2-aminobutyrate + Glycine <=> ADP + Orthophosphate + Ophthalmate (R10994, EC 6.3.2.3). Catalysed by glutathione synthase: gshB (DFA_01726).
  L-Cysteine <=> Pyruvate. L-Cysteine + H2O <=> Hydrogen sulfide + Pyruvate + Ammonia (R00782, EC 4.4.1.1, 4.4.1.13). Catalysed by kynurenine---oxoglutarate transaminase / cysteine-S-conjugate beta-lyase / glutamine---phenylpyruvate transaminase: ccbl; cystathionine gamma-lyase: cysA.
  L-Cysteine => 3-Sulfino-L-alanine. L-Cysteine + Oxygen <=> 3-Sulfino-L-alanine (R00893, EC 1.13.11.20). Catalysed by cysteine dioxygenase: DFA_11478.
  3-Sulfino-L-alanine => 3-Sulfinylpyruvate. 3-Sulfino-L-alanine + 2-Oxoglutarate <=> 3-Sulfinylpyruvate + L-Glutamate (R02619, EC 2.6.1.1). Catalysed by aspartate aminotransferase, cytoplasmic: aatB (DFA_08693); aspartate aminotransferase, mitochondrial: aatA (DFA_11801).
  Mercaptopyruvate => Pyruvate. Mercaptopyruvate + Thioredoxin <=> Hydrogen sulfide + Pyruvate + Thioredoxin disulfide (R03105, EC 2.8.1.2). Catalysed by thiosulfate/3-mercaptopyruvate sulfurtransferase: DFA_05697.
  L-Cysteine <=> Mercaptopyruvate. L-Cysteine + 2-Oxoglutarate <=> Mercaptopyruvate + Glutamate (R00896, EC 2.6.1.1). Catalysed by aspartate aminotransferase, cytoplasmic: aatB; aspartate aminotransferase, mitochondrial: aatA.
  L-Cysteate <=> 3-Sulfopyruvate. L-Cysteate + 2-Oxoglutarate <=> 3-Sulfopyruvate + L-Glutamate (R02433, EC 2.6.1.1). Catalysed by aspartate aminotransferase, cytoplasmic: aatB; aspartate aminotransferase, mitochondrial: aatA.
  L-Cystine => Thiocysteine. L-Cystine + H2O <=> Pyruvate + Ammonia + Thiocysteine (R02408, EC 4.4.1.1, 4.4.1.13). Catalysed by kynurenine---oxoglutarate transaminase / cysteine-S-conjugate beta-lyase / glutamine---phenylpyruvate transaminase: ccbl; cystathionine gamma-lyase: cysA.
  L-Serine => Dehydroalanine. L-Serine <=> Dehydroalanine + H2O (R00590, EC 4.3.1.17). Catalysed by L-serine/L-threonine ammonia-lyase: sds (DFA_04536).
  O-Phospho-L-serine <=> 3-Phosphonooxypyruvate. O-Phospho-L-serine + 2-Oxoglutarate <=> 3-Phosphonooxypyruvate + L-Glutamate (R04173, EC 2.6.1.52). Catalysed by phosphoserine aminotransferase: serC (DFA_00738).
  3-Phosphonooxypyruvate <=> 3-Phospho-D-glycerate. 3-Phospho-D-glycerate + NAD+ <=> 3-Phosphonooxypyruvate + NADH + H+ (R01513, EC 1.1.1.95). Catalysed by D-3-phosphoglycerate dehydrogenase / 2-oxoglutarate reductase: serA (DFA_09242).
  O-Phospho-L-serine => L-Cysteine. O-Phospho-L-serine + Hydrogen sulfide <=> L-Cysteine + Orthophosphate (R07274, EC 2.5.1.47). Catalysed by cysteine synthase: cysK.
  (2R)-3-Sulfolactate <=> 3-Sulfopyruvate. (2R)-3-Sulfolactate + NAD+ <=> 3-Sulfopyruvate + NADH + H+ (R07136, EC 1.1.1.37). Catalysed by malate dehydrogenase: mdhB (DFA_12066); malate dehydrogenase: mdhA (DFA_10949), mdhC (DFA_04718).

## Modules complete in this genome
  Cysteine biosynthesis, homocysteine + serine => cysteine (M00338)
